L-cysteine biosynthesis in Aspergillus welwitschiae

Class: Amino-acid biosynthesis. Proteins placed by automatic annotation (unreviewed entries).

Sub-pathway: L-cysteine from L-homocysteine and L-serine
Step 1 of 2: cystathionine beta-synthase (EC 4.2.1.22). Genes: BDQ94DRAFT_168641 (A0A3F3Q8S7)
  L-homocysteine + L-serine = L,L-cystathionine + H2O [RHEA:10112]
